Phytohormone action > gibberellin > perception and signal transduction > signal transducer (DELLA)
Cardamine hirsuta, MapMan bin assignment (PLAZA 5.0)

Identifier: 11.6.2.2
Parent bin: Phytohormone action > gibberellin > perception and signal transduction

Genes assigned to this bin (5):
- CARHR058250
- CARHR195710
- CARHR144120
- CARHR015460
- CARHR077470
